A KEGG organism pathway
Organism: Idiomarina sp. X4 (Prokaryotes > Bacteria > other Gammaproteobacteria > Idiomarina)
Projected from a reference pathway through KEGG orthologs, so not all of it need apply to this organism.

Reactions:
L-Aspartate => L-Asparagine. ATP + L-Aspartate + Ammonia <=> AMP + Diphosphate + L-Asparagine (R00483, EC 6.3.1.1). Catalysed by aspartate--ammonia ligase: CWC33_12390.
L-Asparagine => L-Aspartate. L-Asparagine + H2O <=> L-Aspartate + Ammonia (R00485, EC 3.5.1.1). Catalysed by L-asparaginase: CWC33_11685; L-asparaginase / beta-aspartyl-peptidase: CWC33_11495.
3-Cyano-L-alanine => gamma-Glutamyl-beta-cyanoalanine. 3-Cyano-L-alanine + L-Glutamate <=> gamma-Glutamyl-beta-cyanoalanine + H2O (R03970, EC 2.3.2.2). Catalysed by gamma-glutamyltranspeptidase / glutathione hydrolase: ggt (CWC33_12500), ggt (CWC33_12615).
3-Aminopropiononitrile => gamma-Glutamyl-beta-aminopropiononitrile. 3-Aminopropiononitrile + L-Glutamate <=> gamma-Glutamyl-beta-aminopropiononitrile + H2O (R03971, EC 2.3.2.2). Catalysed by gamma-glutamyltranspeptidase / glutathione hydrolase: ggt.
Glycine <=> L-Serine. 5,10-Methylenetetrahydrofolate + Glycine + H2O <=> Tetrahydrofolate + L-Serine (R00945, EC 2.1.2.1). Catalysed by glycine hydroxymethyltransferase: glyA (CWC33_09255).

This pathway is Cyanoamino acid metabolism - Idiomarina sp. X4.
KEGG pathway idi00460
Class: Metabolism > Metabolism of other amino acids
